Protein modification > phosphorylation > CK protein kinase superfamily > protein kinase (MLK)
Lolium perenne, MapMan bin assignment (PLAZA 5.0)

Identifier: 18.4.4.2
Parent bin: Protein modification > phosphorylation > CK protein kinase superfamily

Genes assigned to this bin (8):
V3.Lp_chr5_0G768 V3.Lp_chr2_0G11318 V3.Lp_chr3_0G8090 V3.Lp_chr4_0G3970 V3.Lp_chr4_0G3968 V3.Lp_chr4_0G3966 V3.Lp_chr3_0G19564 V3.Lp_chr3_0G17278
